Organism: Brassica oleracea
Source: MapMan bin assignment (PLAZA 5.0)

Genes assigned to this bin (1):
- BolC9t53466H

MapMan bin: Multi-process regulation > calcium-dependent signalling > SnRK2-interacting calcium sensor activities > SCSsister-clade calcium sensor
Identifier: 27.7.3.2
Parent bin: Multi-process regulation > calcium-dependent signalling > SnRK2-interacting calcium sensor activities
